Organism: Capsella rubella
Source: PlantRegMap
Method: promoter motif matches that lie in conserved elements or pass the FunTFBS conservation filter

Targets with a functional binding site (FunTFBS) (28):
Carubv10000070m.g, Carubv10000600m.g, Carubv10001198m.g, Carubv10002111m.g, Carubv10003964m.g, Carubv10005134m.g, Carubv10006904m.g, Carubv10008258m.g, Carubv10008665m.g, Carubv10010357m.g, Carubv10011897m.g, Carubv10012465m.g, Carubv10012870m.g, Carubv10012988m.g, Carubv10013279m.g, Carubv10014819m.g, Carubv10017244m.g, Carubv10019759m.g, Carubv10022036m.g, Carubv10022346m.g, Carubv10022685m.g, Carubv10023103m.g, Carubv10025840m.g, Carubv10026030m.g, Carubv10026693m.g,
Carubv10026824m.g, Carubv10027042m.g, Carubv10028256m.g

Targets with a motif in a conserved element (36):
Carubv10014520m.g, Carubv10014850m.g, Carubv10021072m.g, Carubv10013808m.g, Carubv10022587m.g, Carubv10001915m.g, Carubv10009974m.g, Carubv10027245m.g, Carubv10006692m.g, Carubv10021106m.g, Carubv10005996m.g, Carubv10009289m.g, Carubv10015446m.g, Carubv10005515m.g, Carubv10012604m.g, Carubv10022743m.g, Carubv10004490m.g, Carubv10006639m.g, Carubv10023934m.g, Carubv10018205m.g, Carubv10016133m.g, Carubv10023946m.g, Carubv10002097m.g, Carubv10011940m.g, Carubv10010188m.g,
Carubv10012481m.g, Carubv10017882m.g, Carubv10014620m.g, Carubv10005640m.g, Carubv10012533m.g, Carubv10021047m.g, Carubv10019751m.g, Carubv10018759m.g, Carubv10027611m.g, Carubv10009567m.g, Carubv10006772m.g

Regulon: Carubv10001399m.g targets
